Aminoacyl-tRNA biosynthesis - Wielerella bovis
KEGG pathway wbo00970
Organism: Wielerella bovis (Prokaryotes > Bacteria > Betaproteobacteria > Wielerella)
Projected from a reference pathway through KEGG orthologs, so not all of it need apply to this organism.
Class: Genetic Information Processing > Translation

[Reactions]
* L-Tyrosine => L-Tyrosyl-tRNA(Tyr). ATP + L-Tyrosine + tRNA(Tyr) <=> AMP + Diphosphate + L-Tyrosyl-tRNA(Tyr) (R02918, EC 6.1.1.1). Catalysed by tyrosyl-tRNA synthetase: tyrS (MIS45_06335).
* L-Alanine => L-Alanyl-tRNA. ATP + L-Alanine + tRNA(Ala) <=> AMP + Diphosphate + L-Alanyl-tRNA (R03038, EC 6.1.1.7). Catalysed by alanyl-tRNA synthetase: alaS (MIS45_08105).
* L-Arginine => L-Arginyl-tRNA(Arg). ATP + L-Arginine + tRNA(Arg) <=> AMP + Diphosphate + L-Arginyl-tRNA(Arg) (R03646, EC 6.1.1.19). Catalysed by arginyl-tRNA synthetase: argS (MIS45_03620).
* L-Asparaginyl-tRNA(Asn) => L-Aspartyl-tRNA(Asn). L-Asparaginyl-tRNA(Asn) + L-Glutamate + Orthophosphate + ADP <=> L-Aspartyl-tRNA(Asn) + L-Glutamine + ATP + H2O (R04212, EC 6.3.5.6). Catalysed by aspartyl-tRNA(Asn)/glutamyl-tRNA(Gln) amidotransferase subunit A: gatA (MIS45_07385); aspartyl-tRNA(Asn)/glutamyl-tRNA(Gln) amidotransferase subunit B: gatB (MIS45_05020); aspartyl-tRNA(Asn)/glutamyl-tRNA(Gln) amidotransferase subunit C: gatC (MIS45_07440).
* L-Cysteine => L-Cysteinyl-tRNA(Cys). ATP + L-Cysteine + tRNA(Cys) <=> AMP + Diphosphate + L-Cysteinyl-tRNA(Cys) (R03650, EC 6.1.1.16). Catalysed by cysteinyl-tRNA synthetase: cysS (MIS45_10720).
* L-Glutamine => Glutaminyl-tRNA. ATP + L-Glutamine + tRNA(Gln) <=> AMP + Diphosphate + Glutaminyl-tRNA (R03652, EC 6.1.1.18). Catalysed by glutaminyl-tRNA synthetase: MIS45_09370.
* Glutaminyl-tRNA => L-Glutamyl-tRNA(Gln). Glutaminyl-tRNA + L-Glutamate + Orthophosphate + ADP <=> L-Glutamyl-tRNA(Gln) + L-Glutamine + ATP + H2O (R03905, EC 6.3.5.7). Catalysed by aspartyl-tRNA(Asn)/glutamyl-tRNA(Gln) amidotransferase subunit A: gatA; aspartyl-tRNA(Asn)/glutamyl-tRNA(Gln) amidotransferase subunit B: gatB; aspartyl-tRNA(Asn)/glutamyl-tRNA(Gln) amidotransferase subunit C: gatC.
* Glycine => Glycyl-tRNA(Gly). ATP + Glycine + tRNA(Gly) <=> AMP + Diphosphate + Glycyl-tRNA(Gly) (R03654, EC 6.1.1.14). Catalysed by glycyl-tRNA synthetase alpha chain: glyQ (MIS45_06925); glycyl-tRNA synthetase beta chain: glyS (MIS45_09340).
* L-Histidine => L-Histidyl-tRNA(His). ATP + L-Histidine + tRNA(His) <=> AMP + Diphosphate + L-Histidyl-tRNA(His) (R03655, EC 6.1.1.21). Catalysed by histidyl-tRNA synthetase: hisS (MIS45_05350).
* L-Isoleucine => L-Isoleucyl-tRNA(Ile). ATP + L-Isoleucine + tRNA(Ile) <=> AMP + Diphosphate + L-Isoleucyl-tRNA(Ile) (R03656, EC 6.1.1.5). Catalysed by isoleucyl-tRNA synthetase: ileS (MIS45_01210).
* L-Leucine => L-Leucyl-tRNA. ATP + L-Leucine + tRNA(Leu) <=> AMP + Diphosphate + L-Leucyl-tRNA (R03657, EC 6.1.1.4). Catalysed by leucyl-tRNA synthetase: leuS (MIS45_10185).
* L-Lysine => L-Lysyl-tRNA. ATP + L-Lysine + tRNA(Lys) <=> AMP + Diphosphate + L-Lysyl-tRNA (R03658, EC 6.1.1.6). Catalysed by lysyl-tRNA synthetase, class II: lysS (MIS45_01605).
* L-Methionine => L-Methionyl-tRNA. ATP + L-Methionine + tRNA(Met) <=> AMP + Diphosphate + L-Methionyl-tRNA (R03659, EC 6.1.1.10). Catalysed by methionyl-tRNA synthetase: metG (MIS45_03140).
* L-Methionyl-tRNA + 10-Formyltetrahydrofolate <=> Tetrahydrofolate + N-Formylmethionyl-tRNA (R03940, EC 2.1.2.9). Catalysed by methionyl-tRNA formyltransferase: fmt (MIS45_05415).
* L-Phenylalanine => L-Phenylalanyl-tRNA(Phe). ATP + L-Phenylalanine + tRNA(Phe) <=> AMP + Diphosphate + L-Phenylalanyl-tRNA(Phe) (R03660, EC 6.1.1.20). Catalysed by phenylalanyl-tRNA synthetase alpha chain: pheS (MIS45_04330); phenylalanyl-tRNA synthetase beta chain: pheT (MIS45_04355).
* L-Proline => L-Prolyl-tRNA(Pro). ATP + L-Proline + tRNA(Pro) <=> AMP + Diphosphate + L-Prolyl-tRNA(Pro) (R03661, EC 6.1.1.15). Catalysed by prolyl-tRNA synthetase: MIS45_07010.
* L-Serine => L-Seryl-tRNA(Ser). ATP + L-Serine + tRNA(Ser) <=> AMP + Diphosphate + L-Seryl-tRNA(Ser) (R03662, EC 6.1.1.11). Catalysed by seryl-tRNA synthetase: serS (MIS45_03660).
* L-Threonine => L-Threonyl-tRNA(Thr). ATP + L-Threonine + tRNA(Thr) <=> AMP + Diphosphate + L-Threonyl-tRNA(Thr) (R03663, EC 6.1.1.3). Catalysed by threonyl-tRNA synthetase: thrS (MIS45_03015).
* L-Tryptophan => L-Tryptophanyl-tRNA(Trp). ATP + L-Tryptophan + tRNA(Trp) <=> AMP + Diphosphate + L-Tryptophanyl-tRNA(Trp) (R03664, EC 6.1.1.2). Catalysed by tryptophanyl-tRNA synthetase: trpS (MIS45_05785).
* L-Valine => L-Valyl-tRNA(Val). ATP + L-Valine + tRNA(Val) <=> AMP + Diphosphate + L-Valyl-tRNA(Val) (R03665, EC 6.1.1.9). Catalysed by valyl-tRNA synthetase: MIS45_01770.
* L-Aspartate => L-Aspartyl-tRNA(Asp). tRNA(Asp) + L-Aspartate + ATP <=> L-Aspartyl-tRNA(Asp) + Diphosphate + AMP (R05577, EC 6.1.1.12). Catalysed by aspartyl-tRNA synthetase: aspS (MIS45_04055).
* L-Glutamate => L-Glutamyl-tRNA(Glu). tRNA(Glu) + L-Glutamate + ATP <=> L-Glutamyl-tRNA(Glu) + Diphosphate + AMP (R05578, EC 6.1.1.17). Catalysed by glutamyl-tRNA synthetase: gltX (MIS45_05170).
* L-Serine => L-Seryl-tRNA(Sec). ATP + L-Serine + tRNA(Sec) <=> AMP + Diphosphate + L-Seryl-tRNA(Sec) (R08218, EC 6.1.1.11). Catalysed by seryl-tRNA synthetase: serS.

[Other genes on the map]
* MIS45_00820: tRNA-Ala [K14218]
* MIS45_01880: tRNA-Ala [K14218]
* MIS45_02670: tRNA-Ala [K14218]
* MIS45_09405: tRNA-Ala [K14218]
* MIS45_10670: tRNA-Ala [K14218]
* MIS45_10575: tRNA-Ala [K14218]
* MIS45_01320: tRNA-Arg [K14219]
* MIS45_02925: tRNA-Arg [K14219]
* MIS45_06190: tRNA-Arg [K14219]
* MIS45_00925: tRNA-Arg [K14219]
* MIS45_08810: tRNA-Arg [K14219]
* MIS45_08985: tRNA-Asn [K14220]
* MIS45_09490: tRNA-Asn [K14220]
* MIS45_02525: tRNA-Asp [K14221]
* MIS45_09540: tRNA-Asp [K14221]
* MIS45_03310: tRNA-Cys [K14222]
* MIS45_02405: tRNA-Gln [K14223]
* MIS45_02410: tRNA-Gln [K14223]
* MIS45_01315: tRNA-Glu [K14224]
* MIS45_02920: tRNA-Glu [K14224]
* MIS45_10420: tRNA-Glu [K14224]
* MIS45_03295: tRNA-Gly [K14225]
* MIS45_03300: tRNA-Gly [K14225]
* MIS45_03305: tRNA-Gly [K14225]
* MIS45_00520: tRNA-Gly [K14225]
* MIS45_00615: tRNA-Gly [K14225]
* MIS45_08805: tRNA-His [K14226]
* MIS45_00825: tRNA-Ile [K14227]
* MIS45_01875: tRNA-Ile [K14227]
* MIS45_02665: tRNA-Ile [K14227]
* MIS45_09410: tRNA-Ile [K14227]
* MIS45_10675: tRNA-Ile [K14227]
* MIS45_00710: tRNA-Leu [K14228]
* MIS45_09845: tRNA-Leu [K14228]
* MIS45_06770: tRNA-Leu [K14228]
* MIS45_07695: tRNA-Leu [K14228]
* MIS45_05995: tRNA-Leu [K14228]
* MIS45_00265: tRNA-Lys [K14229]
* MIS45_05590: tRNA-Lys [K14229]
* MIS45_00990: tRNA-Met [K14230]
* MIS45_01965: tRNA-Met [K14230]
* MIS45_05555: tRNA-Ile [K14230]
* MIS45_10580: tRNA-Met [K14230]
* MIS45_02360: tRNA-Phe [K14231]
* MIS45_06345: tRNA-Phe [K14231]
* MIS45_07675: tRNA-Pro [K14232]
* MIS45_08130: tRNA-Pro [K14232]
* MIS45_08815: tRNA-Pro [K14232]
* MIS45_08085: tRNA-Ser [K14233]
* MIS45_00930: tRNA-Ser [K14233]
* MIS45_00610: tRNA-Thr [K14234]
* MIS45_04015: tRNA-Thr [K14234]
* MIS45_04020: tRNA-Thr [K14234]
* MIS45_00600: tRNA-Trp [K14235]
* MIS45_00620: tRNA-Tyr [K14236]
* MIS45_02530: tRNA-Val [K14237]
* MIS45_09545: tRNA-Val [K14237]

[Compounds on the reference map, across all species]
L-Glutamate; Glycine; L-Alanine; L-Lysine; L-Aspartate; L-Arginine; L-Glutamine; L-Serine; L-Methionine; L-Tryptophan; L-Phenylalanine; L-Tyrosine; L-Cysteine; Tetrahydrofolate; L-Leucine; L-Histidine; L-Proline; L-Asparagine; L-Valine; L-Threonine; 10-Formyltetrahydrofolate; L-Isoleucine; L-Alanyl-tRNA; O-Phospho-L-serine; L-Lysyl-tRNA; L-Leucyl-tRNA; L-Arginyl-tRNA(Arg); Glutaminyl-tRNA; Glycyl-tRNA(Gly); L-Methionyl-tRNA; L-Seryl-tRNA(Ser); L-Valyl-tRNA(Val); L-Prolyl-tRNA(Pro); L-Tyrosyl-tRNA(Tyr); L-Aspartyl-tRNA(Asp); L-Glutamyl-tRNA(Glu); L-Histidyl-tRNA(His); L-Threonyl-tRNA(Thr); L-Cysteinyl-tRNA(Cys); L-Isoleucyl-tRNA(Ile); N-Formylmethionyl-tRNA; L-Asparaginyl-tRNA(Asn); L-Phenylalanyl-tRNA(Phe); L-Tryptophanyl-tRNA(Trp); L-Glutamyl-tRNA(Gln); L-Aspartyl-tRNA(Asn); L-Seryl-tRNA(Sec); L-Selenocysteinyl-tRNA(Sec); L-Pyrrolysine; O-Phosphoseryl-tRNA(Sec); O-Phosphoseryl-tRNA(Cys); L-Pyrrolysyl-tRNA(Pyl)

[Related pathways]
* Alanine, aspartate and glutamate metabolism; Glycine, serine and threonine metabolism; Cysteine and methionine metabolism; Valine, leucine and isoleucine biosynthesis; Lysine biosynthesis; Arginine and proline metabolism; Histidine metabolism; Tryptophan metabolism; Phenylalanine, tyrosine and tryptophan biosynthesis
